Isopentenyl diphosphate biosynthesis via DXP pathway in Pseudobacteroides cellulosolvens ATCC 35603 = DSM 2933

Class: Isoprenoid biosynthesis. Proteins placed by automatic annotation (unreviewed entries).

Sub-pathway: isopentenyl diphosphate from 1-deoxy-D-xylulose 5-phosphate
Step 1 of 6: 1-deoxy-D-xylulose-5-phosphate reductoisomerase (EC 1.1.1.267). Genes: dxr (Bccel_0168, A0A0L6JGA8)
  2-C-methyl-D-erythritol 4-phosphate + NADP(+) = 1-deoxy-D-xylulose 5-phosphate + NADPH + H(+) [RHEA:13717]
Step 2 of 6: 2-C-methyl-D-erythritol 4-phosphate cytidylyltransferase (EC 2.7.7.60). Genes: ispD (Bccel_3830, A0A0L6JRT8)
  2-C-methyl-D-erythritol 4-phosphate + CTP + H(+) = 4-CDP-2-C-methyl-D-erythritol + diphosphate [RHEA:13429]
Step 3 of 6: 4-(cytidine 5'-diphospho)-2-C-methyl-D-erythritol kinase (EC 2.7.1.148). Genes: ispE (Bccel_4992, A0A0L6JV76)
  4-CDP-2-C-methyl-D-erythritol + ATP = 4-CDP-2-C-methyl-D-erythritol 2-phosphate + ADP + H(+) [RHEA:18437]
Step 5 of 6: (E)-4-hydroxy-3-methylbut-2-enyl-diphosphate synthase (flavodoxin) (EC 1.17.7.3). Genes: ispG (Bccel_0170, A0A0L6JGS0)
  (2E)-4-hydroxy-3-methylbut-2-enyl diphosphate + oxidized [flavodoxin] + H2O + 2 H(+) = 2-C-methyl-D-erythritol 2,4-cyclic diphosphate + reduced [flavodoxin] [RHEA:43604]
Step 6 of 6: 4-hydroxy-3-methylbut-2-enyl diphosphate reductase (EC 1.17.7.4). Genes: ispH (Bccel_1461, A0A0L6JKB1)
  dimethylallyl diphosphate + 2 oxidized [2Fe-2S]-[ferredoxin] + H2O = (2E)-4-hydroxy-3-methylbut-2-enyl diphosphate + 2 reduced [2Fe-2S]-[ferredoxin] + 2 H(+) [RHEA:24825]
  isopentenyl diphosphate + 2 oxidized [2Fe-2S]-[ferredoxin] + H2O = (2E)-4-hydroxy-3-methylbut-2-enyl diphosphate + 2 reduced [2Fe-2S]-[ferredoxin] + 2 H(+) [RHEA:24488]
